Organism: Halarcobacter mediterraneus. Proteins placed by automatic annotation (unreviewed entries).

Sub-pathway: 7,8-dihydroneopterin triphosphate from GTP
Step 1 of 1: GTP cyclohydrolase I (EC 3.5.4.16). Genes: folE (CP965_04675, A0A4Q1AZA8)
  GTP + H2O = 7,8-dihydroneopterin 3'-triphosphate + formate + H(+) [RHEA:17473]

Pathway: 7,8-dihydroneopterin triphosphate biosynthesis (cofactor biosynthesis) in Halarcobacter mediterraneus.
